Organism: Eubacterium callanderi KIST612, genome GCF_000152245.2 (Clostridia); 10 of 12 orthologous groups of one pathway present.

- ModA, ABC-type molybdate transport system, periplasmic component (COG0725): ELI_RS10600 (WP_013380729.1, 266 aa)
- ModB, ABC-type molybdate transport system, permease component (COG4149): ELI_RS10610 (WP_013380731.1, 225 aa)
- MoaA, GTP 3',8-cyclase MoaA (COG2896; EC 4.1.99.22): ELI_RS06275 (WP_013379737.1, 318 aa)
  GTP + AH2 + S-adenosyl-L-methionine = (8S)-3',8-cyclo-7,8-dihydroguanosine 5'-triphosphate + 5'-deoxyadenosine + L-methionine + A + H(+)
- MoaC, Molybdenum cofactor biosynthesis enzyme MoaC (COG0315; EC 4.6.1.17): ELI_RS06280 (WP_176731164.1, 163 aa)
  (8S)-3',8-cyclo-7,8-dihydroguanosine 5'-triphosphate = cyclic pyranopterin phosphate + diphosphate
- MoaD, Molybdopterin synthase sulfur carrier subunit MoaD (COG1977; EC 2.8.1.12): ELI_RS01445 (WP_013378674.1, 82 aa), ELI_RS07710 (WP_013380060.1, 91 aa)
  2 [molybdopterin-synthase sulfur-carrier protein]-C-terminal-Gly-aminoethanethioate + cyclic pyranopterin phosphate + H2O = molybdopterin + 2 [molybdopterin-synthase sulfur-carrier protein]-C-terminal Gly-Gly + 2 H(+)
- MobA, Molybdopterin-guanine dinucleotide biosynthesis protein A (COG0746; EC 2.7.7.77): ELI_RS04390 (WP_013379309.1, 221 aa)
  Mo-molybdopterin + GTP + H(+) = Mo-molybdopterin guanine dinucleotide + diphosphate
- MobB, Molybdopterin-guanine dinucleotide biosynthesis adapter protein (COG1763): ELI_RS10270 (WP_013380655.1, 253 aa)
- ThiF, Molybdopterin biosynthesis adenylyltransferase (COG0476; EC 2.7.7.80): ELI_RS11705 (WP_013380973.1, 231 aa)
  [molybdopterin-synthase sulfur-carrier protein]-C-terminal Gly-Gly + ATP + H(+) = [molybdopterin-synthase sulfur-carrier protein]-C-terminal Gly-Gly-AMP + diphosphate
- MoeA, Molybdopterin Mo-transferase (COG0303; EC 2.10.1.1): ELI_RS06265 (WP_013379735.1, 407 aa), ELI_RS06270 (WP_013379736.1, 644 aa), ELI_RS10620 (WP_013380733.1, 338 aa)
  adenylyl-molybdopterin + molybdate = Mo-molybdopterin + AMP + H(+)
- MoaB, Molybdopterin adenylyltransferase MoaB/MogA (COG0521; EC 2.7.7.75): ELI_RS11710 (WP_013380974.1, 167 aa)
  molybdopterin + ATP + H(+) = adenylyl-molybdopterin + diphosphate
Not found in this genome: ModC (COG4148), MoaE (COG0314)

Pathway or system: Molybdopterin biosynthesis.
